parkeol biosynthesis

Organism: Zea mays CML277
Source: MaizeGDB_E2P2_CML277 E2P2 pathway table (computationally predicted pathway/genome database)

Identifier: PWY-8027
Pathway class: Sterol Biosynthesis
Linked pathways: (3S)-2,3-epoxy-2,3-dihydrosqualene -> epoxysqualene biosynthesis
Expected taxonomic range: Holothuroidea; Viridiplantae; Planctomycetes
Expected taxonomic range: Viridiplantae; Planctomycetota
References: PMID 21526825, 17393211, 14660793

Summary (from the reference record of this pathway):
Oxidosqualene cyclases (OSCs) are among the most conserved sterol bosynthetic enzymes at the sequence level, and homologues have been detected in all species capable of sterol synthesis. There are two main types of sterols-producing OSCs based on the end product of the cyclization: EC 5.4.99.7, lanosterol synthase, which is found in animals, fungi, choanozoa, trypanosomatids, dinoflagellates, and some bacteria such as Methylococcus capsulatus; and EC 5.4.99.8, cycloartenol synthase, which is found in higher plants, red and green algae, amoebozoa, diatoms, euglenids, heterolobosea and some bacteria such as Stigmatella aurantiaca (see cycloartenol biosynthesis) [PMID 12519197, 24596261]. A rare third type is EC 5.4.99.47, parkeol synthase [PMID 21526825]. Parkeol is rare lanosterol isomer. It has been detected in several plant species such as the shea tree Vitellaria paradoxa and olives (Olea europaea) [PMID 17393211]. Parkeol has also been detected in sea cucumbers, and is produced by dome bacteria such as Gemmata obscuriglobus [PMID 14660793]. While parkeol has not been detected in rice, a recombinant rice enzyme expressed in yeast was found to catalyze the formation of parkeol with no side products [PMID 21526825].

Reaction steps:
1. (3S)-2,3-epoxy-2,3-dihydrosqualene => parkeol (EC 5.4.99.47; RXN-12842)
   enzyme: parkeol synthase, encoded by Zm00024ab267550, Zm00024ab343440

Genes (2): Zm00024ab267550, Zm00024ab343440
